Nucleotide metabolism > deoxynucleotides > salvage pathway > multisubstrate deoxyribonucleoside kinase (TK2)
Coffea canephora, MapMan bin assignment (PLAZA 5.0)

Identifier: 6.3.2.2
Parent bin: Nucleotide metabolism > deoxynucleotides > salvage pathway

Genes assigned to this bin (1):
- Cc00_g06530
